A KEGG organism pathway
Organism: Cucurbita pepo subsp. pepo (vegetable marrow) (Eukaryotes > Plants > Eudicots > Cucumber family)
Projected from a reference pathway through KEGG orthologs, so not all of it need apply to this organism.

Reaction sequence 1:
Step 1: L-Tyrosine <=> 3-(4-Hydroxyphenyl)pyruvate. L-Tyrosine + 2-Oxoglutarate <=> 3-(4-Hydroxyphenyl)pyruvate + L-Glutamate (R00734, EC 2.6.1.1, 2.6.1.5, 2.6.1.9). Catalysed by aspartate aminotransferase, chloroplastic: 111798959, 111805203; tyrosine aminotransferase: 111795278, 111795279, 111794585, TAT7 (111789322), 111794734; histidinol-phosphate aminotransferase: 111801071, 111797086; aspartate aminotransferase, cytoplasmic: ASP3 (111788176), 111796879; aspartate aminotransferase, mitochondrial: 111776287, 111792992, 111803841; bifunctional aspartate aminotransferase and glutamate/aspartate-prephenate aminotransferase: AAT (111809015).
Step 2: 3-(4-Hydroxyphenyl)pyruvate => Homogentisate. 3-(4-Hydroxyphenyl)pyruvate + Oxygen <=> Homogentisate + CO2 (R02521, EC 1.13.11.27). Catalysed by 4-hydroxyphenylpyruvate dioxygenase: PDS1 (111789016), 111797268.
Step 3: Homogentisate => 4-Maleylacetoacetate. Homogentisate + Oxygen <=> 4-Maleylacetoacetate (R02519, EC 1.13.11.5). Catalysed by homogentisate 1,2-dioxygenase: HGO (111808776).
Step 4: 4-Maleylacetoacetate <=> 4-Fumarylacetoacetate (R03181, EC 5.2.1.2). Catalysed by maleylacetoacetate isomerase: 111794835, 111799673, 111796257.
Step 5: 4-Fumarylacetoacetate => Acetoacetate + Fumarate. Acetoacetate + Fumarate <=> 4-Fumarylacetoacetate + H2O (R01364, EC 3.7.1.2). Catalysed by fumarylacetoacetase: 111781940, 111803301.

Further reactions:
- 3,4-Dihydroxy-L-phenylalanine => Dopamine. 3,4-Dihydroxy-L-phenylalanine <=> Dopamine + CO2 (R02080, EC 4.1.1.28). Catalysed by aromatic-L-amino-acid/L-tryptophan decarboxylase: 111783313, AAS (111811913), 111802303.
- L-Tyrosine => 3,4-Dihydroxy-L-phenylalanine. Oxygen + 2 L-Tyrosine <=> 2 3,4-Dihydroxy-L-phenylalanine (R00031, EC 1.10.3.1). Catalysed by polyphenol oxidase: 111783321, 111782723, 111802472.
- 3,4-Dihydroxy-L-phenylalanine => Dopaquinone. Oxygen + 2 3,4-Dihydroxy-L-phenylalanine <=> 2 Dopaquinone + 2 H2O (R00045, EC 1.10.3.1). Catalysed by polyphenol oxidase: 111783321, 111782723, 111802472.
- 3-(3,4-Dihydroxyphenyl)pyruvate => (R)-3-(3,4-Dihydroxyphenyl)lactate. (R)-3-(3,4-Dihydroxyphenyl)lactate + NAD+ <=> 3-(3,4-Dihydroxyphenyl)pyruvate + NADH + H+ (R03373, EC 1.1.1.237). Catalysed by hydroxyphenylpyruvate reductase: 111806905.
- 3-(3,4-Dihydroxyphenyl)pyruvate => (R)-3-(3,4-Dihydroxyphenyl)lactate. (R)-3-(3,4-Dihydroxyphenyl)lactate + NADP+ <=> 3-(3,4-Dihydroxyphenyl)pyruvate + NADPH + H+ (R12252, EC 1.1.1.237). Catalysed by hydroxyphenylpyruvate reductase: 111806905.
- L-Tyrosine => Tyramine. L-Tyrosine <=> Tyramine + CO2 (R00736, EC 4.1.1.28). Catalysed by aromatic-L-amino-acid/L-tryptophan decarboxylase: 111783313, AAS, 111802303.
- Tyramine => 4-Hydroxyphenylacetaldehyde. Tyramine + H2O + Oxygen <=> 4-Hydroxyphenylacetaldehyde + Ammonia + Hydrogen peroxide (R02382, EC 1.4.3.21). Catalysed by primary-amine oxidase: 111779270, 111780456, 111806422, 111793197, 111795376, 111806978, 111806645.
- 3-Fumarylpyruvate => Pyruvate + Fumarate. 3-Fumarylpyruvate + H2O <=> Fumarate + Pyruvate (R01085, EC 3.7.1.5). Catalysed by acylpyruvate hydrolase: 111789913.
- L-Tyrosine => Dopaquinone. 3,4-Dihydroxy-L-phenylalanine + L-Tyrosine + Oxygen <=> Dopaquinone + 3,4-Dihydroxy-L-phenylalanine + H2O (R02078, EC 1.10.3.1). Catalysed by polyphenol oxidase: 111783321, 111782723, 111802472.
- 3-(4-Hydroxyphenyl)pyruvate <=> 2-Hydroxy-3-(4-hydroxyphenyl)propenoate (R03342, EC 5.3.2.1). Catalysed by phenylpyruvate tautomerase: 111782212, 111803070, 111792312.
- Dopamine => 3,4-Dihydroxyphenylacetaldehyde. Dopamine + H2O + Oxygen <=> 3,4-Dihydroxyphenylacetaldehyde + Ammonia + Hydrogen peroxide (R04300, EC 1.4.3.21). Catalysed by primary-amine oxidase: 111779270, 111780456, 111806422, 111793197, 111795376, 111806978, 111806645.
- (R)-3-(4-Hydroxyphenyl)lactate <=> 3-(4-Hydroxyphenyl)pyruvate. (R)-3-(4-Hydroxyphenyl)lactate + NAD+ <=> 3-(4-Hydroxyphenyl)pyruvate + NADH + H+ (R03337, EC 1.1.1.237). Catalysed by hydroxyphenylpyruvate reductase: 111806905.
- (R)-3-(4-Hydroxyphenyl)lactate <=> 3-(4-Hydroxyphenyl)pyruvate. (R)-3-(4-Hydroxyphenyl)lactate + NADP+ <=> 3-(4-Hydroxyphenyl)pyruvate + NADPH + H+ (R03339, EC 1.1.1.237). Catalysed by hydroxyphenylpyruvate reductase: 111806905.
- 3,4-Dihydroxyphenylethyleneglycol <=> 3,4-Dihydroxymandelaldehyde. 3,4-Dihydroxyphenylethyleneglycol + NAD+ <=> 3,4-Dihydroxymandelaldehyde + NADH + H+ (R04880, EC 1.1.1.1). Catalysed by alcohol dehydrogenase: 111783136, 111783963, 111795996; S-(hydroxymethyl)glutathione dehydrogenase / alcohol dehydrogenase: 111778671, 111805544, 111807380, 111805507, 111805508, 111805509, 111805510; alcohol dehydrogenase class-P: 111785500, 111785507, 111785515, 111788052, ADH1 (111796495).

The pathway described above: Tyrosine metabolism - Cucurbita pepo subsp. pepo (vegetable marrow)
KEGG pathway cpep00350
Class: Metabolism > Amino acid metabolism

Modules complete in this genome:
- Tyrosine degradation, tyrosine => homogentisate (M00044)
